Cationic antimicrobial peptide (CAMP) resistance - Agromyces mangrovi Wang et al. 2018
KEGG pathway amav01503
Organism: Agromyces mangrovi Wang et al. 2018 (Prokaryotes > Bacteria > Actinomycetota > Agromyces)
Derived from the reference map by orthology, which does not show that the pathway is active here.
Class: Human Diseases > Drug resistance: antimicrobial

Genes
GCM10025877_03060: hypothetical protein [K04771; EC 3.4.21.107]
GCM10025877_15940: peptidyl-prolyl cis-trans isomerase [K03767; EC 5.2.1.8]
